Pentose phosphate pathway in Mycobacterium shigaense

Class: Carbohydrate degradation. Proteins placed by automatic annotation (unreviewed entries).

Sub-pathway: D-ribose 5-phosphate from D-ribulose 5-phosphate (non-oxidative stage)
Step 1 of 1: ribose-5-phosphate isomerase (EC 5.3.1.6). Genes: rpiB (MSG_03469, A0A1Z4EL14)
  aldehydo-D-ribose 5-phosphate = D-ribulose 5-phosphate [RHEA:14657]

Sub-pathway: D-glyceraldehyde 3-phosphate and beta-D-fructose 6-phosphate from D-ribose 5-phosphate and D-xylulose 5-phosphate (non-oxidative stage)
Step 2 of 3: transaldolase (EC 2.2.1.2). Genes: tal (MSG_02122, A0A1Z4EH33)
  D-sedoheptulose 7-phosphate + D-glyceraldehyde 3-phosphate = D-erythrose 4-phosphate + beta-D-fructose 6-phosphate [RHEA:17053]

Sub-pathway: D-ribulose 5-phosphate from D-glucose 6-phosphate (oxidative stage)
Step 1 of 3: glucose-6-phosphate dehydrogenase (NADP(+)) (EC 1.1.1.49); glucose-6-phosphate dehydrogenase [NAD(P)(+)] (EC 1.1.1.363). Genes: zwf2 (MSG_02121, A0A1Z4EH90), zwf (MSG_02762, A0A1Z4EJ11), zwf1 (MSG_03900, A0A1Z4EMA9)
  D-glucose 6-phosphate + NADP(+) = 6-phospho-D-glucono-1,5-lactone + NADPH + H(+) [RHEA:15841]
Step 2 of 3: 6-phosphogluconolactonase (EC 3.1.1.31). Genes: pgl (MSG_02119, A0A1Z4EH10)
  6-phospho-D-glucono-1,5-lactone + H2O = 6-phospho-D-gluconate + H(+) [RHEA:12556]
Step 3 of 3: phosphogluconate dehydrogenase (NADP(+)-dependent, decarboxylating) (EC 1.1.1.44). Genes: gnd (MSG_02614, A0A1Z4EIF3)
  6-phospho-D-gluconate + NADP(+) = D-ribulose 5-phosphate + CO2 + NADPH [RHEA:10116]
